# Glyoxylate and dicarboxylate metabolism - Bifidobacterium aquikefiricola
KEGG pathway baqk00630
Organism: Bifidobacterium aquikefiricola (Prokaryotes > Bacteria > Actinomycetota > Bifidobacterium)
Derived from the reference map by orthology, which does not show that the pathway is active here.
Only part of this genome's gene assignments is listed here.
Class: Metabolism > Carbohydrate metabolism

Reactions
* Acetyl-CoA => Acetoacetyl-CoA. 2 Acetyl-CoA <=> CoA + Acetoacetyl-CoA (R00238, EC 2.3.1.9). Catalysed by acetyl-CoA C-acetyltransferase: QN215_08420.
* Propanoyl-CoA => (S)-Methylmalonyl-CoA. ATP + Propanoyl-CoA + HCO3- <=> ADP + Orthophosphate + (S)-Methylmalonyl-CoA (R01859, EC 6.4.1.3). Catalysed by propionyl-CoA carboxylase beta subunit: QN215_07910.
* Glycine => L-Serine. 5,10-Methylenetetrahydrofolate + Glycine + H2O <=> Tetrahydrofolate + L-Serine (R00945, EC 2.1.2.1). Catalysed by glycine hydroxymethyltransferase: glyA (QN215_06220).
* Glycine => Ammonia. Glycine + Tetrahydrofolate + NAD+ <=> 5,10-Methylenetetrahydrofolate + Ammonia + CO2 + NADH + H+ (R01221, EC 1.4.1.27). Catalysed by dihydrolipoyl dehydrogenase: lpdA (QN215_06375); glycine cleavage system H protein: gcvH (QN215_02625).
* Citrate <=> cis-Aconitate. Citrate <=> cis-Aconitate + H2O (R01325, EC 4.2.1.3). Catalysed by aconitate hydratase A / 2-methylisocitrate dehydratase: acnA (QN215_05855).
* cis-Aconitate <=> Isocitrate. Isocitrate <=> cis-Aconitate + H2O (R01900, EC 4.2.1.3). Catalysed by aconitate hydratase A / 2-methylisocitrate dehydratase: acnA.
* L-Glutamate => L-Glutamine. ATP + L-Glutamate + Ammonia <=> ADP + Orthophosphate + L-Glutamine (R00253, EC 6.3.1.2). Catalysed by glutamine synthetase: glnA (QN215_04035), glnA (QN215_06385).
* D-Glycerate => 2-Phospho-D-glycerate. D-Glycerate + ATP <=> 2-Phospho-D-glycerate + ADP (R08572, EC 2.7.1.165). Catalysed by glycerate 2-kinase: QN215_03460.
